Organism: Absidia glauca. Proteins placed by automatic annotation (unreviewed entries).

Member: dolichyl-phosphate-mannose--protein mannosyltransferase (EC 2.4.1.109). Genes: ABSGL_12043.1 scaffold 12370 (A0A168R649), ABSGL_12646.1 scaffold 13066 (A0A168RJ69), ABSGL_14598.1 scaffold 14663 (A0A168SU16)
  a di-trans,poly-cis-dolichyl beta-D-mannosyl phosphate + L-seryl-[protein] = 3-O-(alpha-D-mannosyl)-L-seryl-[protein] + a di-trans,poly-cis-dolichyl phosphate + H(+) [RHEA:17377]
  a di-trans,poly-cis-dolichyl beta-D-mannosyl phosphate + L-threonyl-[protein] = 3-O-(alpha-D-mannosyl)-L-threonyl-[protein] + a di-trans,poly-cis-dolichyl phosphate + H(+) [RHEA:53396]
Member: dolichyl-phosphate beta-D-mannosyltransferase (EC 2.4.1.83). Genes: ABSGL_01121.1 scaffold 1223 (A0A168L010), ABSGL_14073.1 scaffold 14385 (A0A168SGU0)
  a di-trans,poly-cis-dolichyl phosphate + GDP-alpha-D-mannose = a di-trans,poly-cis-dolichyl beta-D-mannosyl phosphate + GDP [RHEA:21184]
Member: dolichyl-diphosphooligosaccharide--protein glycotransferase (EC 2.4.99.18). Genes: ABSGL_11066.1 scaffold 12129 (A0A168QNV4)
  a di-trans,poly-cis-dolichyl diphosphooligosaccharide + L-asparaginyl-[protein] = N(4)-(oligosaccharide-(1->4)-N-acetyl-beta-D-glucosaminyl-(1->4)-N-acetyl-beta-D-glucosaminyl)-L-asparaginyl-[protein] + a di-trans,poly-cis-dolichyl diphosphate + H(+) [RHEA:22980]
Member: GDP-Man:Man2GlcNAc2-PP-dolichol alpha-1,6-mannosyltransferase (EC 2.4.1.257); GDP-Man:Man1GlcNAc2-PP-dolichol alpha-1,3-mannosyltransferase (EC 2.4.1.132). Genes: ABSGL_06923.1 scaffold 8678 (A0A163JGG3)
  an alpha-D-Man-(1->3)-beta-D-Man-(1->4)-beta-D-GlcNAc-(1->4)-alpha-D-GlcNAc-diphospho-di-trans,poly-cis-dolichol + GDP-alpha-D-mannose = an alpha-D-Man-(1->3)-[alpha-D-Man-(1->6)]-beta-D-Man-(1->4)-beta-D-GlcNAc-(1->4)-alpha-D-GlcNAc-diphospho-di-trans,poly-cis-dolichol + GDP + H(+) [RHEA:29519]
  a beta-D-Man-(1->4)-beta-D-GlcNAc-(1->4)-alpha-D-GlcNAc-diphospho-di-trans,poly-cis-dolichol + GDP-alpha-D-mannose = an alpha-D-Man-(1->3)-beta-D-Man-(1->4)-beta-D-GlcNAc-(1->4)-alpha-D-GlcNAc-diphospho-di-trans,poly-cis-dolichol + GDP + H(+) [RHEA:29515]
Member: GDP-Man:Man3GlcNAc2-PP-dolichol alpha-1,2-mannosyltransferase (EC 2.4.1.131). Genes: ABSGL_14467.1 scaffold 14663 (A0A163MUG0)
  an alpha-D-Man-(1->3)-[alpha-D-Man-(1->6)]-beta-D-Man-(1->4)-beta-D-GlcNAc-(1->4)-alpha-D-GlcNAc-diphospho-di-trans,poly-cis-dolichol + 2 GDP-alpha-D-mannose = an alpha-D-Man-(1->2)-alpha-D-Man-(1->2)-alpha-D-Man-(1->3)-[alpha-D-Man-(1->6)]-beta-D-Man-(1->4)-beta-D-GlcNAc-(1->4)-alpha-D-GlcNAc-diphospho-di-trans,poly-cis-dolichol + 2 GDP + 2 H(+) [RHEA:29523]
Member: dolichyl-P-Man:Man5GlcNAc2-PP-dolichol alpha-1,3-mannosyltransferase (EC 2.4.1.258). Genes: ABSGL_07917.1 scaffold 9181 (A0A163JS50)
  an alpha-D-Man-(1->2)-alpha-D-Man-(1->2)-alpha-D-Man-(1->3)-[alpha-D-Man-(1->6)]-beta-D-Man-(1->4)-beta-D-GlcNAc-(1->4)-alpha-D-GlcNAc-diphospho-di-trans,poly-cis-dolichol + a di-trans,poly-cis-dolichyl beta-D-mannosyl phosphate = an alpha-D-Man-(1->2)-alpha-D-Man-(1->2)-alpha-D-Man-(1->3)-[alpha-D-Man-(1->3)-alpha-D-Man-(1->6)]-beta-D-Man-(1->4)-beta-D-GlcNAc-(1->4)-alpha-D-GlcNAc-diphospho-di-trans,poly-cis-dolichol + a di-trans,poly-cis-dolichyl phosphate + H(+) [RHEA:29527]
Member: dolichyl-P-Man:Man7GlcNAc2-PP-dolichol alpha-1,6-mannosyltransferase (EC 2.4.1.260). Genes: ABSGL_10072.1 scaffold 11786 (A0A163TF05)
  an alpha-D-Man-(1->2)-alpha-D-Man-(1->2)-alpha-D-Man-(1->3)-[alpha-D-Man-(1->2)-alpha-D-Man-(1->3)-alpha-D-Man-(1->6)]-beta-D-Man-(1->4)-beta-D-GlcNAc-(1->4)-alpha-D-GlcNAc-diphospho-di-trans,poly-cis-dolichol + a di-trans,poly-cis-dolichyl beta-D-mannosyl phosphate = an alpha-D-Man-(1->2)-alpha-D-Man-(1->2)-alpha-D-Man-(1->3)-[alpha-D-Man-(1->2)-alpha-D-Man-(1->3)-[alpha-D-Man-(1->6)]-alpha-D-Man-(1->6)]-beta-D-Man-(1->4)-beta-D-GlcNAc-(1->4)-alpha-D-GlcNAc-diphospho-di-trans,poly-cis-dolichol + a di-trans,poly-cis-dolichyl phosphate + H(+) [RHEA:29535]
Member: dolichyl-P-Glc:Glc1Man9GlcNAc2-PP-dolichol alpha-1,3-glucosyltransferase (EC 2.4.1.265). Genes: ABSGL_05207.1 scaffold 6851 (A0A163JI91)
  an alpha-D-Glc-(1->3)-alpha-D-Man-(1->2)-alpha-D-Man-(1->2)-alpha-D-Man-(1->3)-[alpha-D-Man-(1->2)-alpha-D-Man-(1->3)-[alpha-D-Man-(1->2)-alpha-D-Man-(1->6)]-alpha-D-Man-(1->6)]-beta-D-Man-(1->4)-beta-D-GlcNAc-(1->4)-alpha-D-GlcNAc-diphospho-di-trans,poly-cis-dolichol + a di-trans,poly-cis-dolichyl beta-D-glucosyl phosphate = an alpha-D-Glc-(1->3)-alpha-D-Glc-(1->3)-alpha-D-Man-(1->2)-alpha-D-Man-(1->2)-alpha-D-Man-(1->3)-[alpha-D-Man-(1->2)-alpha-D-Man-(1->3)-[alpha-D-Man-(1->2)-alpha-D-Man-(1->6)]-alpha-D-Man-(1->6)]-beta-D-Man-(1->4)-beta-D-GlcNAc-(1->4)-alpha-D-GlcNAc-diphospho-di-trans,poly-cis-dolichol + a di-trans,poly-cis-dolichyl phosphate + H(+) [RHEA:31307]
Member: ditrans,polycis-polyprenyl diphosphate synthase [(2E,6E)-farnesyl diphosphate specific] (EC 2.5.1.87). Genes: ABSGL_03411.1 scaffold 4609 (A0A163J9B9)
  n isopentenyl diphosphate + (2E,6E)-farnesyl diphosphate = a di-trans,poly-cis-polyprenyl diphosphate + n diphosphate [RHEA:53008]
Member: dolichyl-phosphate-mannose--protein mannosyltransferase (EC 2.4.1.109). Genes: ABSGL_08589.1 scaffold 10421 (A0A163JXV3), ABSGL_02143.1 scaffold 2596 (A0A168LG86), ABSGL_02485.1 scaffold 3452 (A0A168LL72), ABSGL_12473.1 scaffold 12955 (A0A168REN5)
  a di-trans,poly-cis-dolichyl beta-D-mannosyl phosphate + L-threonyl-[protein] = 3-O-(alpha-D-mannosyl)-L-threonyl-[protein] + a di-trans,poly-cis-dolichyl phosphate + H(+) [RHEA:53396]
  a di-trans,poly-cis-dolichyl beta-D-mannosyl phosphate + L-seryl-[protein] = 3-O-(alpha-D-mannosyl)-L-seryl-[protein] + a di-trans,poly-cis-dolichyl phosphate + H(+) [RHEA:17377]
Other members. Genes: ABSGL_01463.1 scaffold 1580 (A0A163IYH7), ABSGL_01839.1 scaffold 2408 (A0A163J0F1), ABSGL_11002.1 scaffold 12038 (A0A163JWE5), ABSGL_02338.1 scaffold 3364 (A0A163LUY1), ABSGL_03321.1 scaffold 4426 (A0A168M191), ABSGL_04830.1 scaffold 6035 (A0A168MUH4), ABSGL_04832.1 scaffold 6035 (A0A168MUI3), ABSGL_05824.1 scaffold 7482 (A0A168NAJ6), ABSGL_07093.1 scaffold 8717 (A0A168NWT9), ABSGL_07589.1 scaffold 8890 (A0A168P6J2), ABSGL_08588.1 scaffold 10421 (A0A168PQ25), ABSGL_10241.1 scaffold 11814 (A0A168QDD7), ABSGL_10916.1 scaffold 12033 (A0A168QLV1), ABSGL_12774.1 scaffold 13517 (A0A168RME3), ABSGL_15251.1 scaffold 16333 (A0A168T6D7)

Pathway: protein glycosylation (protein modification) in Absidia glauca.
